# RNA processing > pre-mRNA splicing > spliceosome-associated non-snRNP factor activities > splicing factor (SCL28/30/33)

Organism: Brassica napus
Source: MapMan bin assignment (PLAZA 5.0)

Genes assigned to this bin (12):
A01p40060 A04p04470 A05p17550 A06p00270 A08p00730 A08p00740 C01p51540 C03p92610 C04p36890 C05p55940 C06p10260 C06p15960

Identifier: 16.2.6.2
Parent bin: RNA processing > pre-mRNA splicing > spliceosome-associated non-snRNP factor activities
